Organism: Maribacter hydrothermalis. Proteins placed by automatic annotation (unreviewed entries).

Sub-pathway: dinitrogen from nitrate
Step 2 of 4: nitrite reductase (NO-forming) (EC 1.7.2.1). Genes: A9200_02385 (A0A1B7ZFB7)
  nitric oxide + Fe(III)-[cytochrome c] + H2O = Fe(II)-[cytochrome c] + nitrite + 2 H(+) [RHEA:15233]

Pathway: nitrate reduction (denitrification) (nitrogen metabolism) in Maribacter hydrothermalis.
